(S)-allantoin degradation in Nonomuraea terrae

Class: Nitrogen metabolism. Proteins placed by automatic annotation (unreviewed entries).

Sub-pathway: (S)-ureidoglycolate from allantoate (aminidohydrolase route)
Step 1 of 1: allantoicase (EC 3.5.3.4). Genes: alc (E1286_05980, A0A4R4Z7W2)
  allantoate + H2O = (S)-ureidoglycolate + urea [RHEA:11016]
